One subsystem of Gut microbiome atlas model msp_0035, a genome-scale metabolic model of Bacteroides dorei (metagenomic species pangenome msp_0035): 4 reactions.
The model file names no subsystems; reactions are grouped by the subsystem or pathway that their identifiers have in BiGG, VMH, KEGG or MetaCyc, so a group may be only a fragment of its pathway.

reaction | equation | compartment | EC | gene rule | PMID
Indole-3-acetaldehyde:NAD+ oxidoreductase | H2O + NAD + Indoleacetaldehyde => NADH + 2 H+ + Indoleacetate | cytosol | 1.2.1.3 | - | -
Indole-3-acetamide amidohydrolase | H2O + Indole-3-acetamide => NH3 + Indoleacetate | cytosol | 3.5.1.4 | - | -
2-Amino-3-carboxymuconate semialdehyde carboxy-lyase | 2 H+ + 2-Amino-3-carboxymuconate semialdehyde <=> CO2 + 2-Aminomuconate semialdehyde | cytosol | 4.1.1.45 | - | -
5-Hydroxyindoleacetaldehyde:NAD+ oxidoreductase | H2O + NAD + 5-Hydroxyindoleacetaldehyde => NADH + 2 H+ + 5-Hydroxyindoleacetate | cytosol | 1.2.1.3 | - | -

Subsystem: Tryptophan metabolism